EMBL GEMs Heliobacterium modesticaldum Ice1 Ice1 ATCC 51547: Membrane bioenergetics
Organism: Heliobacterium modesticaldum Ice1 Ice1 ATCC 51547
3 reactions and 1 gene.
The model file names no subsystems; reactions are grouped by the subsystem or pathway that their identifiers have in BiGG, VMH, KEGG or MetaCyc, so a group may be only a fragment of its pathway.

1. Menauinol oxidase  72 protons (CYTB_B3)
   4 H+ [cytosol] + 0.5 O2 [cytosol] + Menaquinol 7 [cytosol] → H2O [cytosol] + 4 H+ [extracellular space] + Menaquinone 7 [cytosol]

2. NADH dehydrogenase  Menaquinone 7  no proton (NADH4)
   H+ + NADH + Menaquinone 7 → NAD+ + Menaquinol 7  (cytosol)
   Genes: WP_012282613.1

3. Nitrate reductase (NTR3B)
   2 H+ [cytosol] + Nitrate [cytosol] + Menaquinol 7 [cytosol] → H2O [cytosol] + Nitrite [cytosol] + 2 H+ [extracellular space] + Menaquinone 7 [cytosol]